Chromatin organisation > DNA methylation > RNA-directed DNA methylation (RdDM) pathway > RNA polymerase-IV-positioning factor (SHH)
Avicennia marina, MapMan bin assignment (PLAZA 5.0)

Identifier: 12.5.1.7
Parent bin: Chromatin organisation > DNA methylation > RNA-directed DNA methylation (RdDM) pathway

Genes assigned to this bin (5):
MSTRG.11691, MSTRG.12888, MSTRG.14027, MSTRG.14210, MSTRG.22643
